NAD(+) biosynthesis in Puniceispirillum marinum (SeqCode)

Class: Cofactor biosynthesis. Proteins placed by automatic annotation (unreviewed entries).

Sub-pathway: deamido-NAD(+) from nicotinate D-ribonucleotide
Step 1 of 1: nicotinate-nucleotide adenylyltransferase (EC 2.7.7.18). Genes: nadD (SAR116_1851, D5BMQ1)
  nicotinate beta-D-ribonucleotide + ATP + H(+) = deamido-NAD(+) + diphosphate [RHEA:22860]

Sub-pathway: NAD(+) from deamido-NAD(+) (L-Gln route)
Step 1 of 1: NAD(+) synthase (glutamine-hydrolyzing) (EC 6.3.5.1). Genes: nadE (SAR116_0680, D5BRM6)
  deamido-NAD(+) + L-glutamine + ATP + H2O = L-glutamate + AMP + diphosphate + NAD(+) + H(+) [RHEA:24384]
